L-phenylalanine degradation in Echeneis naucrates

Class: Amino-acid degradation. Proteins placed by automatic annotation (unreviewed entries).

Sub-pathway: acetoacetate and fumarate from L-phenylalanine
Step 1 of 6: phenylalanine 4-monooxygenase (EC 1.14.16.1). Genes: pah (A0A665V2D2)
  (6R)-L-erythro-5,6,7,8-tetrahydrobiopterin + L-phenylalanine + O2 = (4aS,6R)-4a-hydroxy-L-erythro-5,6,7,8-tetrahydrobiopterin + L-tyrosine [RHEA:20273]
Step 2 of 6: tyrosine transaminase (EC 2.6.1.5); aromatic-amino-acid transaminase (EC 2.6.1.57). Genes: tat (A0A665WQY5)
  L-tyrosine + 2-oxoglutarate = 3-(4-hydroxyphenyl)pyruvate + L-glutamate [RHEA:15093]
Step 4 of 6: homogentisate 1,2-dioxygenase (EC 1.13.11.5). Genes: hgd (A0A665W1E6)
  homogentisate + O2 = 4-maleylacetoacetate + H(+) [RHEA:15449]
Step 5 of 6: maleylacetoacetate isomerase (EC 5.2.1.2); glutathione transferase (EC 2.5.1.18). Genes: gstz1 (A0A665UVY8)
  4-maleylacetoacetate = 4-fumarylacetoacetate [RHEA:14817]
  RX + glutathione = an S-substituted glutathione + a halide anion + H(+) [RHEA:16437]
Step 6 of 6: fumarylacetoacetase (EC 3.7.1.2). Genes: fah (A0A665T039)
  4-fumarylacetoacetate + H2O = acetoacetate + fumarate + H(+) [RHEA:10244]

Not placed at a step:
Other members. Genes: LOC115061356 (A0A665W2X3)
